Organism: Manihot esculenta
Source: MapMan bin assignment (MapMan store resource 540)

Genes assigned to this bin (2):
- LOC110631275 (65-kDa microtubule-associated protein 3)
- manes.13g075000

MapMan bin: Cell division > cytokinesis > phragmoplast microtubule organization > microtubule-associated protein (MAP65-3)
Identifier: 13.4.3.5
Parent bin: Cell division > cytokinesis > phragmoplast microtubule organization
